N(7)-methylguanine-tRNA biosynthesis in Mycobacterium shottsii

Class: tRNA modification. Proteins placed by automatic annotation (unreviewed entries).

Member: tRNA (guanine(46)-N(7))-methyltransferase (EC 2.1.1.33). Genes: trmB (MSHO_18350, A0A7I7LA13)
  guanosine(46) in tRNA + S-adenosyl-L-methionine = N(7)-methylguanosine(46) in tRNA + S-adenosyl-L-homocysteine [RHEA:42708]
